Thiamine diphosphate biosynthesis in Richelia intracellularis HH01

Class: Cofactor biosynthesis. Proteins placed by automatic annotation (unreviewed entries).

Sub-pathway: thiamine phosphate from 4-amino-2-methyl-5-diphosphomethylpyrimidine and 4-methyl-5-(2-phosphoethyl)-thiazole
Step 1 of 1: thiamine phosphate synthase (EC 2.5.1.3). Genes: thiE (RINTHH_19250, M1X374)
  2-[(2R,5Z)-2-carboxy-4-methylthiazol-5(2H)-ylidene]ethyl phosphate + 4-amino-2-methyl-5-(diphosphooxymethyl)pyrimidine + 2 H(+) = thiamine phosphate + CO2 + diphosphate [RHEA:47844]
  4-methyl-5-(2-phosphooxyethyl)-thiazole + 4-amino-2-methyl-5-(diphosphooxymethyl)pyrimidine + H(+) = thiamine phosphate + diphosphate [RHEA:22328]
  2-(2-carboxy-4-methylthiazol-5-yl)ethyl phosphate + 4-amino-2-methyl-5-(diphosphooxymethyl)pyrimidine + 2 H(+) = thiamine phosphate + CO2 + diphosphate [RHEA:47848]

Sub-pathway: thiamine diphosphate from thiamine phosphate
Step 1 of 1: thiamine-phosphate kinase (EC 2.7.4.16). Genes: thiL (RINTHH_100, M1X241)
  thiamine phosphate + ATP = thiamine diphosphate + ADP [RHEA:15913]

Not placed at a step:
Member: phosphomethylpyrimidine synthase (EC 4.1.99.17). Genes: thiC (RINTHH_21640, M1WTR7)
  5-amino-1-(5-phospho-beta-D-ribosyl)imidazole + S-adenosyl-L-methionine = 4-amino-2-methyl-5-(phosphooxymethyl)pyrimidine + CO + 5'-deoxyadenosine + formate + L-methionine + 3 H(+) [RHEA:24840]
Member: thiazole synthase (EC 2.8.1.10); glycine oxidase (EC 1.4.3.19). Genes: thiG (RINTHH_14040, M1WSN7)
  [ThiS sulfur-carrier protein]-C-terminal-Gly-aminoethanethioate + 2-iminoacetate + 1-deoxy-D-xylulose 5-phosphate = [ThiS sulfur-carrier protein]-C-terminal Gly-Gly + 2-[(2R,5Z)-2-carboxy-4-methylthiazol-5(2H)-ylidene]ethyl phosphate + 2 H2O + H(+) [RHEA:26297]
  glycine + O2 + H2O = glyoxylate + H2O2 + NH4(+) [RHEA:11532]
